MapMan bin: RNA processing > RNA modification > thiolation
Species: Spirodela polyrhiza
Database: MapMan bin assignment (PLAZA 5.0)
Identifier: 16.5.5
Parent bin: RNA processing > RNA modification
Child terms with annotated genes: RNA processing > RNA modification > thiolation > CTU1-URM1 pathway (6)

RNA processing > RNA modification > thiolation > CTU1-URM1 pathway (6):
- Spipo13G0051100
- Spipo16G0006300
- Spipo1G0074300
- Spipo24G0006500
- Spipo25G0006600
- Spipo5G0036100
